Organism: Medicago truncatula

Inferred computationally, by protein orthology, from the curated rice pathway; names of forms and residue numbers follow that pathway's proteins.

Steps:

(1) sucrose+sucrose->1-kestotriose+beta-D-glucose
Inputs: 2 Suc
Outputs: 1-kestotriose + beta-D-glucose
Location: cytosol
Enzyme or catalyst: Homologues of glycosyl hydrolases (LOC_OS02G01590.1), sucrose 1F-fructosyltransferase activity (EC 2.4.1.99)
Where:
  Suc = sucrose
  1-kestotriose = 1-kestose
  beta-D-glucose = D-glucopyranose
  Homologues of glycosyl hydrolases (LOC_OS02G01590.1) = any of LOC11422963, LOC11426345

Members (2): LOC11422963, LOC11426345

These steps make up the pathway: Fructan biosynthesis
Plant Reactome R-MTR-1119360; GO: fructan biosynthetic process (GO:0010146)

Part of: Carbohydrate metabolism